XMP biosynthesis via de novo pathway in Acidisarcina polymorpha

Class: Purine metabolism. Proteins placed by automatic annotation (unreviewed entries).

Sub-pathway: XMP from IMP
Step 1 of 1: IMP dehydrogenase (EC 1.1.1.205). Genes: guaB (ACPOL_4953, A0A2Z5G6G1)
  IMP + NAD(+) + H2O = XMP + NADH + H(+) [RHEA:11708]
